# Phenylalanine, tyrosine and tryptophan biosynthesis - Thermoleptolyngbya sichuanensis
KEGG pathway theu00400
Organism: Thermoleptolyngbya sichuanensis (Prokaryotes > Bacteria > Cyanobacteriota > Thermoleptolyngbya)
Genes are placed on KEGG's reference pathway by orthology. The organism may not use every step.
Class: Metabolism > Amino acid metabolism

Tryptophan biosynthesis, chorismate => tryptophan (module M00023, complete in this genome)
1) Chorismate => Anthranilate. Chorismate + Ammonia <=> Anthranilate + Pyruvate + H2O (R00985, EC 4.1.3.27). Catalysed by anthranilate synthase component I: HPC62_09320; anthranilate synthase component II: HPC62_05530. Alternatively: Chorismate + L-Glutamine <=> Anthranilate + Pyruvate + L-Glutamate (R00986, EC 4.1.3.27). Catalysed by anthranilate synthase component I: HPC62_09320; anthranilate synthase component II: HPC62_05530.
2) Anthranilate <=> N-(5-Phospho-D-ribosyl)anthranilate. N-(5-Phospho-D-ribosyl)anthranilate + Diphosphate <=> Anthranilate + 5-Phospho-alpha-D-ribose 1-diphosphate (R01073, EC 2.4.2.18). Catalysed by anthranilate phosphoribosyltransferase: trpD (HPC62_17560).
3) N-(5-Phospho-D-ribosyl)anthranilate <=> 1-(2-Carboxyphenylamino)-1-deoxy-D-ribulose 5-phosphate (R03509, EC 5.3.1.24). Catalysed by phosphoribosylanthranilate isomerase: HPC62_00785.
4) 1-(2-Carboxyphenylamino)-1-deoxy-D-ribulose 5-phosphate <=> Indoleglycerol phosphate. 1-(2-Carboxyphenylamino)-1-deoxy-D-ribulose 5-phosphate <=> Indoleglycerol phosphate + CO2 + H2O (R03508, EC 4.1.1.48). Catalysed by indole-3-glycerol phosphate synthase: trpC (HPC62_07675).
5) Indoleglycerol phosphate <=> L-Tryptophan. L-Serine + Indoleglycerol phosphate <=> L-Tryptophan + D-Glyceraldehyde 3-phosphate + H2O (R02722, EC 4.2.1.20). Catalysed by tryptophan synthase alpha chain: trpA (HPC62_01570); tryptophan synthase beta chain: trpB (HPC62_15165).

Shikimate pathway, phosphoenolpyruvate + erythrose-4P => chorismate (module M00022, partly present)
1) Phosphoenolpyruvate + D-Erythrose 4-phosphate => 2-Dehydro-3-deoxy-D-arabino-heptonate 7-phosphate. Phosphoenolpyruvate + D-Erythrose 4-phosphate + H2O <=> 2-Dehydro-3-deoxy-D-arabino-heptonate 7-phosphate + Orthophosphate (R01826, EC 2.5.1.54). Catalysed by 3-deoxy-7-phosphoheptulonate synthase: aroF (HPC62_04120), aroF (HPC62_11975).
2) 2-Dehydro-3-deoxy-D-arabino-heptonate 7-phosphate => 3-Dehydroquinate. 2-Dehydro-3-deoxy-D-arabino-heptonate 7-phosphate <=> 3-Dehydroquinate + Orthophosphate (R03083, EC 4.2.3.4). Catalysed by 3-dehydroquinate synthase: HPC62_14135.
3) 3-Dehydroquinate <=> 3-Dehydroshikimate. 3-Dehydroquinate <=> 3-Dehydroshikimate + H2O (R03084, EC 4.2.1.10). Catalysed by 3-dehydroquinate dehydratase II: aroQ (HPC62_00710).
4) 3-Dehydroshikimate <=> Shikimate. Reaction R02413. No gene is listed for this step.
5) Shikimate => Shikimate 3-phosphate. ATP + Shikimate <=> ADP + Shikimate 3-phosphate (R02412, EC 2.7.1.71). Catalysed by shikimate kinase: HPC62_09560.
6) Shikimate 3-phosphate <=> 5-O-(1-Carboxyvinyl)-3-phosphoshikimate. Phosphoenolpyruvate + Shikimate 3-phosphate <=> Orthophosphate + 5-O-(1-Carboxyvinyl)-3-phosphoshikimate (R03460, EC 2.5.1.19). Catalysed by 3-phosphoshikimate 1-carboxyvinyltransferase: aroA (HPC62_17135).
7) 5-O-(1-Carboxyvinyl)-3-phosphoshikimate => Chorismate. 5-O-(1-Carboxyvinyl)-3-phosphoshikimate <=> Chorismate + Orthophosphate (R01714, EC 4.2.3.5). Catalysed by chorismate synthase: aroC (HPC62_18250).

Phenylalanine biosynthesis, chorismate => phenylpyruvate => phenylalanine (module M00024, partly present)
1) Chorismate <=> Prephenate (R01715, EC 5.4.99.5). Catalysed by chorismate mutase: aroH (HPC62_21300).
2) Prephenate => Phenylpyruvate. Prephenate <=> Phenylpyruvate + H2O + CO2 (R01373, EC 4.2.1.51). Catalysed by prephenate dehydratase: pheA (HPC62_04670).
3) Phenylpyruvate <=> L-Phenylalanine. L-Phenylalanine + 2-Oxoglutarate <=> Phenylpyruvate + L-Glutamate (R00694, EC 2.6.1.1, 2.6.1.9). Catalysed by aspartate aminotransferase: HPC62_22455; histidinol-phosphate aminotransferase: HPC62_13820.

Further reactions
  3-(4-Hydroxyphenyl)pyruvate <=> L-Tyrosine. L-Tyrosine + 2-Oxoglutarate <=> 3-(4-Hydroxyphenyl)pyruvate + L-Glutamate (R00734, EC 2.6.1.1, 2.6.1.9). Catalysed by aspartate aminotransferase: HPC62_22455; histidinol-phosphate aminotransferase: HPC62_13820.
  L-Arogenate => L-Tyrosine. L-Arogenate + NADP+ <=> L-Tyrosine + CO2 + NADPH + H+ (R00733, EC 1.3.1.78). Catalysed by arogenate dehydrogenase (NADP+): HPC62_12710.
  L-Arogenate => L-Phenylalanine. L-Arogenate <=> L-Phenylalanine + H2O + CO2 (R00691, EC 4.2.1.51). Catalysed by prephenate dehydratase: pheA.
  Indoleglycerol phosphate <=> Indole. Indoleglycerol phosphate <=> Indole + D-Glyceraldehyde 3-phosphate (R02340, EC 4.2.1.20). Catalysed by tryptophan synthase alpha chain: trpA; tryptophan synthase beta chain: trpB.
  Indole => L-Tryptophan. L-Serine + Indole <=> L-Tryptophan + H2O (R00674, EC 4.2.1.20). Catalysed by tryptophan synthase alpha chain: trpA; tryptophan synthase beta chain: trpB.
  Phenylpyruvate => 2-Benzylmalic acid. Phenylpyruvate + Acetyl-CoA + H2O <=> 2-Benzylmalic acid + CoA (R10500, EC 2.3.3.-). Catalysed by benzylmalate synthase: HPC62_10630.
  2-Benzylmalic acid <=> 3-Benzylmalic acid (R10501, EC 4.2.1.-). Catalysed by 3-benzylmalate isomerase: HPC62_10565.
  3-Benzylmalic acid => 2-Oxo-4-phenylbutyric acid. 3-Benzylmalic acid + NAD+ <=> 2-Oxo-4-phenylbutyric acid + CO2 + NADH + H+ (R10502, EC 1.1.1.-). Catalysed by 3-benzylmalate dehydrogenase: HPC62_10570.

Modules complete in this genome
  Tryptophan biosynthesis, chorismate => tryptophan (M00023)
